RNA biosynthesis > organelle machinery > RNA polymerase activities > plastid-encoded RNA polymerase (PEP) complex
Petunia axillaris, MapMan bin assignment (PLAZA 5.0)

Identifier: 15.6.1.2
Parent bin: RNA biosynthesis > organelle machinery > RNA polymerase activities
Child terms with annotated genes: RNA biosynthesis > organelle machinery > RNA polymerase activities > plastid-encoded RNA polymerase (PEP) complex > core components (3); RNA biosynthesis > organelle machinery > RNA polymerase activities > plastid-encoded RNA polymerase (PEP) complex > essential co-factor components (13); RNA biosynthesis > organelle machinery > RNA polymerase activities > plastid-encoded RNA polymerase (PEP) complex > regulatory co-factor components (12)

RNA biosynthesis > organelle machinery > RNA polymerase activities > plastid-encoded RNA polymerase (PEP) complex > core components (3):
Peaxi162Scf00379g00084, Peaxi162Scf00527g00039, Peaxi162Scf00705g00612

RNA biosynthesis > organelle machinery > RNA polymerase activities > plastid-encoded RNA polymerase (PEP) complex > essential co-factor components (13):
Peaxi162Scf00119g01015, Peaxi162Scf00036g00158, Peaxi162Scf01227g00032, Peaxi162Scf00017g02228, Peaxi162Scf00089g00326, Peaxi162Scf00066g00222, Peaxi162Scf00082g00120, Peaxi162Scf00073g01924, Peaxi162Scf00071g00258, Peaxi162Scf00670g00346, Peaxi162Scf00427g00622, Peaxi162Scf00175g00529, Peaxi162Scf00304g00829

RNA biosynthesis > organelle machinery > RNA polymerase activities > plastid-encoded RNA polymerase (PEP) complex > regulatory co-factor components (12):
Peaxi162Scf00005g04212, Peaxi162Scf00047g00729, Peaxi162Scf00265g00210, Peaxi162Scf00300g00834, Peaxi162Scf00332g00125, Peaxi162Scf00335g00087, Peaxi162Scf00408g00320, Peaxi162Scf00421g00615, Peaxi162Scf00421g00711, Peaxi162Scf00427g00616, Peaxi162Scf00740g00023, Peaxi162Scf00921g00013
